L-homocysteine biosynthesis in Plasmodium reichenowi

Class: Amino-acid biosynthesis. Proteins placed by automatic annotation (unreviewed entries).

Sub-pathway: L-homocysteine from S-adenosyl-L-homocysteine
Step 1 of 1: adenosylhomocysteinase (EC 3.13.2.1). Genes: SAHH (PRCDC_0520000, A0A060RUE5)
  S-adenosyl-L-homocysteine + H2O = L-homocysteine + adenosine [RHEA:21708]
